Peptidyl-diphthamide biosynthesis in Lanius ludovicianus

Class: Protein modification. Proteins placed by automatic annotation (unreviewed entries).

Member: diphthine--ammonia ligase (EC 6.3.1.14). Genes: Dph6 (LANLUD_R08869, A0A7K5S5S5)
  diphthine-[translation elongation factor 2] + NH4(+) + ATP = diphthamide-[translation elongation factor 2] + AMP + diphosphate + H(+) [RHEA:19753]
Member: 2-(3-amino-3-carboxypropyl)histidine synthase (EC 2.5.1.108). Genes: Dph1 (LANLUD_R01046, A0A7K5SF08)
  L-histidyl-[translation elongation factor 2] + S-adenosyl-L-methionine = 2-[(3S)-amino-3-carboxypropyl]-L-histidyl-[translation elongation factor 2] + S-methyl-5'-thioadenosine + H(+) [RHEA:36783]
Member: diphthine methyl ester synthase (EC 2.1.1.314). Genes: Dph5 (LANLUD_R12481, A0A7K5S1L4)
  2-[(3S)-amino-3-carboxypropyl]-L-histidyl-[translation elongation factor 2] + 4 S-adenosyl-L-methionine = diphthine methyl ester-[translation elongation factor 2] + 4 S-adenosyl-L-homocysteine + 3 H(+) [RHEA:42652]
Other members. Genes: Dph2 (LANLUD_R14739, A0A7K5SGC5)
